One subsystem of ecYeastGEM_batch (ecModels, model), a genome-scale metabolic model of Saccharomyces cerevisiae S288C: 246 reactions and 61 genes (part 2 of 2).

- 4.4803e-06 prot_P16467 + pmet_r_0959 -> acetaldehyde + CO2 in the cytoplasm. pyruvate decarboxylase (No3), encoded by PDC5.
- pmet_r_0962 + 1.1973e-06 prot_P52489 -> ATP + pyruvate in the cytoplasm. pyruvate kinase (No2), encoded by PYK2.
- H2O + phosphoenolpyruvate -> pmet_r_0366_REV in the cytoplasm. enolase (reversible) (arm), encoded by ERR2 or ENO1 or ENO2 or ERR3 or ERR1.
- 8.1531e-06 prot_P0CX11 + pmet_r_0366_REV -> 2-phospho-D-glyceric acid in the cytoplasm. enolase (reversible) (No1), encoded by ERR2.
- 2-phospho-D-glyceric acid -> pmet_r_0893_REV in the cytoplasm. phosphoglycerate mutase (reversible) (arm), encoded by YOR283W or GPM1.
- 3.3347e-07 prot_Q12040 + pmet_r_0893_REV -> 3-phosphonato-D-glycerate(3-) in the cytoplasm. phosphoglycerate mutase (reversible) (No1), encoded by YOR283W.
- 3-phosphonato-D-glycerate(3-) + ATP + 5.1757e-07 prot_P00560 -> 1,3-bisphospho-D-glycerate + ADP in the cytoplasm. phosphoglycerate kinase (reversible) (No1), encoded by PGK1.
- 1,3-bisphospho-D-glycerate + H+ + NADH -> pmet_r_0486_REV in the cytoplasm. glyceraldehyde-3-phosphate dehydrogenase (reversible) (arm), encoded by TDH3 or TDH1 or TDH2.
- 3.0525e-05 prot_P00359 + pmet_r_0486_REV -> glyceraldehyde 3-phosphate + NAD + phosphate in the cytoplasm. glyceraldehyde-3-phosphate dehydrogenase (reversible) (No1), encoded by TDH3.
- dihydroxyacetone phosphate + glyceraldehyde 3-phosphate + 8.547e-06 prot_P14540 -> D-fructose 1,6-bisphosphate in the cytoplasm. fructose-bisphosphate aldolase (reversible) (No1), encoded by FBA1.
- glyceraldehyde 3-phosphate + 3.2067e-08 prot_P00942 -> dihydroxyacetone phosphate in the cytoplasm. triose-phosphate isomerase (reversible) (No1), encoded by TPI1.
- D-glyceraldehyde + dihydroxyacetone phosphate -> D-fructose 1-phosphate in the cytoplasm. D-fructose 1-phosphate D-glyceraldehyde-3-phosphate-lyase (reversible) (No1), encoded by FBA1.
- D-fructose 1-phosphate -> D-glyceraldehyde + dihydroxyacetone phosphate in the cytoplasm. D-fructose 1-phosphate D-glyceraldehyde-3-phosphate-lyase (No1), encoded by FBA1.
- D-erythrose 4-phosphate + dihydroxyacetone phosphate -> sedoheptulose 1,7-bisphosphate in the cytoplasm. sedoheptulose 1,7-bisphosphate D-glyceraldehyde-3-phosphate-lyase (reversible) (No1), encoded by FBA1.
- sedoheptulose 1,7-bisphosphate -> D-erythrose 4-phosphate + dihydroxyacetone phosphate in the cytoplasm. sedoheptulose 1,7-bisphosphate D-glyceraldehyde-3-phosphate-lyase (No1), encoded by FBA1.
- H2O + sedoheptulose 1,7-bisphosphate + 6.6138e-05 prot_P36136 -> phosphate + sedoheptulose 7-phosphate in the cytoplasm. sedoheptulose bisphosphatase (No1), encoded by SHB17.
- ATP + sedoheptulose 7-phosphate -> pmet_r_0887 in the cytoplasm. phosphofructokinase (s7p) (arm), encoded by PFK2 or (PFK1 and PFK2).
- 7.7809e-07 prot_P16862 + pmet_r_0887 -> ADP + H+ + sedoheptulose 1,7-bisphosphate in the cytoplasm. phosphofructokinase (s7p) (No1), encoded by PFK2.
- 4.3268e-07 prot_P16862 + 4.3268e-07 prot_P16861 + pmet_r_0887 -> ADP + H+ + sedoheptulose 1,7-bisphosphate in the cytoplasm. phosphofructokinase (s7p) (No2), encoded by PFK1 and PFK2.
- 9.57854e-06 prot_P00360 + pmet_r_0486_REV -> glyceraldehyde 3-phosphate + NAD + phosphate in the cytoplasm. glyceraldehyde-3-phosphate dehydrogenase (reversible) (No2), encoded by TDH1.
- 1.66334e-05 prot_P00358 + pmet_r_0486_REV -> glyceraldehyde 3-phosphate + NAD + phosphate in the cytoplasm. glyceraldehyde-3-phosphate dehydrogenase (reversible) (No3), encoded by TDH2.
- 4.8225e-07 prot_P00950 + pmet_r_0893_REV -> 3-phosphonato-D-glycerate(3-) in the cytoplasm. phosphoglycerate mutase (reversible) (No2), encoded by GPM1.
- 1.20773e-06 prot_P00924 + pmet_r_0366_REV -> 2-phospho-D-glyceric acid in the cytoplasm. enolase (reversible) (No2), encoded by ENO1.
- 3.9124e-06 prot_P00925 + pmet_r_0366_REV -> 2-phospho-D-glyceric acid in the cytoplasm. enolase (reversible) (No3), encoded by ENO2.
- 8.1531e-06 prot_P42222 + pmet_r_0366_REV -> 2-phospho-D-glyceric acid in the cytoplasm. enolase (reversible) (No4), encoded by ERR3.
- 8.1531e-06 prot_P0CX10 + pmet_r_0366_REV -> 2-phospho-D-glyceric acid in the cytoplasm. enolase (reversible) (No5), encoded by ERR1.
- pmet_r_0366 + 1.20773e-06 prot_P00924 -> H2O + phosphoenolpyruvate in the cytoplasm. enolase (No2), encoded by ENO1.
- pmet_r_0366 + 3.9124e-06 prot_P00925 -> H2O + phosphoenolpyruvate in the cytoplasm. enolase (No3), encoded by ENO2.
- pmet_r_0366 + 1.2077e-06 prot_P42222 -> H2O + phosphoenolpyruvate in the cytoplasm. enolase (No4), encoded by ERR3.
- pmet_r_0366 + 1.2077e-06 prot_P0CX10 -> H2O + phosphoenolpyruvate in the cytoplasm. enolase (No5), encoded by ERR1.
- 4.8225e-07 prot_P00950 + pmet_r_0893 -> 2-phospho-D-glyceric acid in the cytoplasm. phosphoglycerate mutase (No2), encoded by GPM1.
- pmet_r_0486 + 9.57854e-06 prot_P00360 -> 1,3-bisphospho-D-glycerate + H+ + NADH in the cytoplasm. glyceraldehyde-3-phosphate dehydrogenase (No2), encoded by TDH1.
- pmet_r_0486 + 1.66334e-05 prot_P00358 -> 1,3-bisphospho-D-glycerate + H+ + NADH in the cytoplasm. glyceraldehyde-3-phosphate dehydrogenase (No3), encoded by TDH2.
- pmet_r_0886 + 4.3268e-07 prot_P16862 + 4.3268e-07 prot_P16861 -> ADP + D-fructose 1,6-bisphosphate + H+ in the cytoplasm. phosphofructokinase (No2), encoded by PFK1 and PFK2.
- pmet_r_0533 + 1.0138e-06 prot_P04806 -> ADP + D-fructose 6-phosphate + H+ in the cytoplasm. hexokinase (D-fructose:ATP) (No2), encoded by HXK1.
- pmet_r_0533 + 2.1924e-06 prot_P04807 -> ADP + D-fructose 6-phosphate + H+ in the cytoplasm. hexokinase (D-fructose:ATP) (No3), encoded by HXK2.
- ATP + D-glucose -> pmet_r_0534 in the cytoplasm. hexokinase (D-glucose:ATP) (arm), encoded by NGK1 or GLK1 or HXK1 or HXK2 or EMI2.
- 0.00016633 prot_Q06204 + pmet_r_0534 -> ADP + D-glucose 6-phosphate + H+ in the cytoplasm. hexokinase (D-glucose:ATP) (No1), encoded by NGK1.
- pmet_r_0534 + 1.0138e-06 prot_P17709 -> ADP + D-glucose 6-phosphate + H+ in the cytoplasm. hexokinase (D-glucose:ATP) (No2), encoded by GLK1.
- 1.0138e-06 prot_P04806 + pmet_r_0534 -> ADP + D-glucose 6-phosphate + H+ in the cytoplasm. hexokinase (D-glucose:ATP) (No3), encoded by HXK1.
- 2.1924e-06 prot_P04807 + pmet_r_0534 -> ADP + D-glucose 6-phosphate + H+ in the cytoplasm. hexokinase (D-glucose:ATP) (No4), encoded by HXK2.
- pmet_r_0534 + 1.8618e-07 prot_Q04409 -> ADP + D-glucose 6-phosphate + H+ in the cytoplasm. hexokinase (D-glucose:ATP) (No5), encoded by EMI2.
- ATP + D-mannose -> pmet_r_0535 in the cytoplasm. hexokinase (D-mannose:ATP) (arm), encoded by NGK1 or HXK1 or HXK2.
- 4.4587e-06 prot_Q06204 + pmet_r_0535 -> ADP + D-mannose 6-phosphate + H+ in the cytoplasm. hexokinase (D-mannose:ATP) (No1), encoded by NGK1.
- 1.0138e-06 prot_P04806 + pmet_r_0535 -> ADP + D-mannose 6-phosphate + H+ in the cytoplasm. hexokinase (D-mannose:ATP) (No2), encoded by HXK1.
- 2.1924e-06 prot_P04807 + pmet_r_0535 -> ADP + D-mannose 6-phosphate + H+ in the cytoplasm. hexokinase (D-mannose:ATP) (No3), encoded by HXK2.
- H+ + indole-3-pyruvate -> pmet_r_0567 in the cytoplasm. indole-3-pyruvate decarboxylase (arm), encoded by PDC6 or PDC1 or PDC5.
- 4.4803e-06 prot_P26263 + pmet_r_0567 -> CO2 + indol-3-ylacetaldehyde in the cytoplasm. indole-3-pyruvate decarboxylase (No1), encoded by PDC6.
- H+ + indol-3-ylacetaldehyde + NADH -> pmet_r_0186 in the cytoplasm. aldehyde dehydrogenase (tryptophol, NAD) (arm), encoded by ADH5 or SFA1 or ADH1.
- 3.1281e-05 prot_P38113 + pmet_r_0186 -> NAD + tryptophol in the cytoplasm. aldehyde dehydrogenase (tryptophol, NAD) (No1), encoded by ADH5.
- 8.0515e-06 prot_P32771 + pmet_r_0186 -> NAD + tryptophol in the cytoplasm. aldehyde dehydrogenase (tryptophol, NAD) (No2), encoded by SFA1.
- 3.0864e-07 prot_P00330 + pmet_r_0186 -> NAD + tryptophol in the cytoplasm. aldehyde dehydrogenase (tryptophol, NAD) (No3), encoded by ADH1.
- 1.91571e-06 prot_P06169 + pmet_r_0567 -> CO2 + indol-3-ylacetaldehyde in the cytoplasm. indole-3-pyruvate decarboxylase (No2), encoded by PDC1.
- 4.4803e-06 prot_P16467 + pmet_r_0567 -> CO2 + indol-3-ylacetaldehyde in the cytoplasm. indole-3-pyruvate decarboxylase (No3), encoded by PDC5.
- ATP + oxaloacetate + 4.4803e-06 prot_P10963 -> ADP + CO2 + phosphoenolpyruvate in the cytoplasm. phosphoenolpyruvate carboxykinase (No1), encoded by PCK1.
- CoA [mitochondrion] + NAD [mitochondrion] + pyruvate [mitochondrion] + 3.9739e-06 prot_P09624 [cytoplasm] + 3.9739e-06 prot_P12695 [cytoplasm] + 3.9739e-06 prot_P16387 [cytoplasm] + 3.9739e-06 prot_P16451 [cytoplasm] + 3.9739e-06 prot_P32473 [cytoplasm] -> acetyl-CoA [mitochondrion] + CO2 [mitochondrion] + NADH [mitochondrion]. pyruvate dehydrogenase (No1), encoded by PDB1 and PDA1 and LPD1 and PDX1 and LAT1.
- 5,10-methenyl-THF [mitochondrion] + H2O [mitochondrion] + 1.6898e-07 prot_P09624 [cytoplasm] + 1.6898e-07 prot_P39726 [cytoplasm] + 1.6898e-07 prot_P48015 [cytoplasm] + 1.6898e-07 prot_P49095 [cytoplasm] -> 5-formyltetrahydrofolic acid [mitochondrion] + H+ [mitochondrion]. tetrahydrofolate aminomethyltransferase (No1), encoded by GCV3 and GCV1 and LPD1 and GCV2.
- H+ + NADH + propanal -> pmet_r_4653 in the mitochondrion. aldehyde dehydrogenase (1-propanol, NAD) (arm), encoded by ADH4 or ADH3.
- 3.0864e-07 prot_P10127 [cytoplasm] + pmet_r_4653 [mitochondrion] -> NAD [mitochondrion] + propanol [mitochondrion]. aldehyde dehydrogenase (1-propanol, NAD) (No1), encoded by ADH4.
- 0.00038052 prot_P07246 [cytoplasm] + pmet_r_4653 [mitochondrion] -> NAD [mitochondrion] + propanol [mitochondrion]. aldehyde dehydrogenase (1-propanol, NAD) (No2), encoded by ADH3.
- H+ + NADH + methional -> pmet_r_4661 in the cytoplasm. aldehyde dehydrogenase (methionol, NAD) (arm), encoded by ADH5 or SFA1 or ADH1.
- 3.1281e-05 prot_P38113 + pmet_r_4661 -> NAD + methionol in the cytoplasm. aldehyde dehydrogenase (methionol, NAD) (No1), encoded by ADH5.
- 8.0515e-06 prot_P32771 + pmet_r_4661 -> NAD + methionol in the cytoplasm. aldehyde dehydrogenase (methionol, NAD) (No2), encoded by SFA1.
- 3.0864e-07 prot_P00330 + pmet_r_4661 -> NAD + methionol in the cytoplasm. aldehyde dehydrogenase (methionol, NAD) (No3), encoded by ADH1.
- H+ + NADH + methional -> pmet_r_4662 in the mitochondrion. aldehyde dehydrogenase (methionol, NAD) (arm), encoded by ADH4 or ADH3.
- 3.0864e-07 prot_P10127 [cytoplasm] + pmet_r_4662 [mitochondrion] -> NAD [mitochondrion] + methionol [mitochondrion]. aldehyde dehydrogenase (methionol, NAD) (No1), encoded by ADH4.
- 3.1281e-05 prot_P07246 [cytoplasm] + pmet_r_4662 [mitochondrion] -> NAD [mitochondrion] + methionol [mitochondrion]. aldehyde dehydrogenase (methionol, NAD) (No2), encoded by ADH3.
- H+ + NADPH + methional -> pmet_r_4663 in the cytoplasm. aldehyde dehydrogenase (methionol, NADP) (arm), encoded by ADH7 or YPR1 or ADH6.
- 4.2735e-05 prot_P25377 + pmet_r_4663 -> NADP(+) + methionol in the cytoplasm. aldehyde dehydrogenase (methionol, NADP) (No1), encoded by ADH7.
- 2.3641e-06 prot_Q12458 + pmet_r_4663 -> NADP(+) + methionol in the cytoplasm. aldehyde dehydrogenase (methionol, NADP) (No2), encoded by YPR1.
- 3.0864e-07 prot_Q04894 + pmet_r_4663 -> NADP(+) + methionol in the cytoplasm. aldehyde dehydrogenase (methionol, NADP) (No3), encoded by ADH6.
- H+ + NADH + (4-hydroxyphenyl)acetaldehyde -> pmet_r_4670 in the cytoplasm. aldehyde dehydrogenase (tyrosol, NAD) (arm), encoded by ADH5 or SFA1 or ADH1.
- 3.1281e-05 prot_P38113 + pmet_r_4670 -> NAD + tyrosol in the cytoplasm. aldehyde dehydrogenase (tyrosol, NAD) (No1), encoded by ADH5.
- 8.0515e-06 prot_P32771 + pmet_r_4670 -> NAD + tyrosol in the cytoplasm. aldehyde dehydrogenase (tyrosol, NAD) (No2), encoded by SFA1.
- 3.0864e-07 prot_P00330 + pmet_r_4670 -> NAD + tyrosol in the cytoplasm. aldehyde dehydrogenase (tyrosol, NAD) (No3), encoded by ADH1.
- H+ + NADH + (4-hydroxyphenyl)acetaldehyde -> pmet_r_4671 in the mitochondrion. aldehyde dehydrogenase (tyrosol, NAD) (arm), encoded by ADH4 or ADH3.
- 3.0864e-07 prot_P10127 [cytoplasm] + pmet_r_4671 [mitochondrion] -> NAD [mitochondrion] + tyrosol [mitochondrion]. aldehyde dehydrogenase (tyrosol, NAD) (No1), encoded by ADH4.
- 3.1281e-05 prot_P07246 [cytoplasm] + pmet_r_4671 [mitochondrion] -> NAD [mitochondrion] + tyrosol [mitochondrion]. aldehyde dehydrogenase (tyrosol, NAD) (No2), encoded by ADH3.
- H+ + NADPH + (4-hydroxyphenyl)acetaldehyde -> pmet_r_4672 in the cytoplasm. aldehyde dehydrogenase (tyrosol, NADP) (arm), encoded by ADH7 or YPR1 or ADH6.
- 4.2735e-05 prot_P25377 + pmet_r_4672 -> NADP(+) + tyrosol in the cytoplasm. aldehyde dehydrogenase (tyrosol, NADP) (No1), encoded by ADH7.
- 2.3641e-06 prot_Q12458 + pmet_r_4672 -> NADP(+) + tyrosol in the cytoplasm. aldehyde dehydrogenase (tyrosol, NADP) (No2), encoded by YPR1.
- 3.0864e-07 prot_Q04894 + pmet_r_4672 -> NADP(+) + tyrosol in the cytoplasm. aldehyde dehydrogenase (tyrosol, NADP) (No3), encoded by ADH6.
- H+ [mitochondrion] + L-glycine [mitochondrion] + lipoamide [mitochondrion] + 4.2801e-07 prot_P09624 [cytoplasm] + 4.2801e-07 prot_P39726 [cytoplasm] + 4.2801e-07 prot_P48015 [cytoplasm] + 4.2801e-07 prot_P49095 [cytoplasm] -> CO2 [mitochondrion] + S(8)-aminomethyldihydrolipoamide [mitochondrion]. glycine-cleavage complex (lipoamide) (No1), encoded by GCV3 and GCV1 and LPD1 and GCV2.
- S(8)-aminomethyldihydrolipoamide [mitochondrion] + THF [mitochondrion] + 1.6898e-07 prot_P09624 [cytoplasm] + 1.6898e-07 prot_P39726 [cytoplasm] + 1.6898e-07 prot_P48015 [cytoplasm] + 1.6898e-07 prot_P49095 [cytoplasm] -> 5,10-methylenetetrahydrofolate [mitochondrion] + ammonium [mitochondrion] + dihydrolipoamide [mitochondrion]. glycine-cleavage system (lipoamide) (No1), encoded by GCV3 and GCV1 and LPD1 and GCV2.
- dihydrolipoamide + NAD -> pmet_r_0505 in the mitochondrion. glycine-cleavage complex (lipoamide) (arm), encoded by (GCV3 and GCV1 and LPD1 and GCV2) or (KGD2 and LPD1 and KGD1).
- 3.0899e-07 prot_P09624 [cytoplasm] + 3.0899e-07 prot_P39726 [cytoplasm] + 3.0899e-07 prot_P48015 [cytoplasm] + 3.0899e-07 prot_P49095 [cytoplasm] + pmet_r_0505 [mitochondrion] -> H+ [mitochondrion] + lipoamide [mitochondrion] + NADH [mitochondrion]. glycine-cleavage complex (lipoamide) (No1), encoded by GCV3 and GCV1 and LPD1 and GCV2.
- 2-oxoglutarate [mitochondrion] + H+ [mitochondrion] + lipoamide [mitochondrion] + 9.992e-06 prot_P09624 [cytoplasm] + 9.992e-06 prot_P19262 [cytoplasm] + 9.992e-06 prot_P20967 [cytoplasm] -> CO2 [mitochondrion] + S(8)-succinyldihydrolipoamide [mitochondrion]. oxoglutarate dehydrogenase (lipoamide) (No1), encoded by KGD2 and LPD1 and KGD1.
- CoA [mitochondrion] + S(8)-succinyldihydrolipoamide [mitochondrion] + 9.992e-06 prot_P09624 [cytoplasm] + 9.992e-06 prot_P19262 [cytoplasm] + 9.992e-06 prot_P20967 [cytoplasm] -> dihydrolipoamide [mitochondrion] + succinyl-CoA [mitochondrion]. oxoglutarate dehydrogenase (dihydrolipoamide S-succinyltransferase) (No1), encoded by KGD2 and LPD1 and KGD1.
- 9.992e-06 prot_P09624 [cytoplasm] + pmet_r_0505 [mitochondrion] + 9.992e-06 prot_P19262 [cytoplasm] + 9.992e-06 prot_P20967 [cytoplasm] -> H+ [mitochondrion] + lipoamide [mitochondrion] + NADH [mitochondrion]. glycine-cleavage complex (lipoamide) (No2), encoded by KGD2 and LPD1 and KGD1.
- L-glycine [mitochondrion] + lipoylprotein [mitochondrion] + 1.6898e-07 prot_P09624 [cytoplasm] + 1.6898e-07 prot_P39726 [cytoplasm] + 1.6898e-07 prot_P48015 [cytoplasm] + 1.6898e-07 prot_P49095 [cytoplasm] -> CO2 [mitochondrion] + S(8)-aminomethyldihydrolipoylprotein [mitochondrion]. glycine-cleavage complex (lipoylprotein) (No1), encoded by GCV3 and GCV1 and LPD1 and GCV2.
- H+ [mitochondrion] + S(8)-aminomethyldihydrolipoylprotein [mitochondrion] + THF [mitochondrion] + 1.6898e-07 prot_P09624 [cytoplasm] + 1.6898e-07 prot_P39726 [cytoplasm] + 1.6898e-07 prot_P48015 [cytoplasm] + 1.6898e-07 prot_P49095 [cytoplasm] -> 5,10-methylenetetrahydrofolate [mitochondrion] + ammonium [mitochondrion] + dihydrolipoylprotein [mitochondrion]. glycine-cleavage complex (lipoylprotein) (No1), encoded by GCV3 and GCV1 and LPD1 and GCV2.
- dihydrolipoylprotein [mitochondrion] + NAD [mitochondrion] + 1.6898e-07 prot_P09624 [cytoplasm] + 1.6898e-07 prot_P39726 [cytoplasm] + 1.6898e-07 prot_P48015 [cytoplasm] + 1.6898e-07 prot_P49095 [cytoplasm] -> H+ [mitochondrion] + lipoylprotein [mitochondrion] + NADH [mitochondrion]. glycine-cleavage complex (lipoylprotein) (No1), encoded by GCV3 and GCV1 and LPD1 and GCV2.
- alpha-D-ribose 1-phosphate(2-) -> pmet_r_0907 in the cytoplasm. phosphopentomutase (arm), encoded by PGM1 or PGM2 or PRM15.
- 1.292e-06 prot_P33401 + pmet_r_0907 -> ribose-5-phosphate in the cytoplasm. phosphopentomutase (No1), encoded by PGM1.
- ribose-5-phosphate -> pmet_r_0907_REV in the cytoplasm. phosphopentomutase (reversible) (arm), encoded by PGM1 or PGM2 or PRM15.
- 1.292e-06 prot_P33401 + pmet_r_0907_REV -> alpha-D-ribose 1-phosphate(2-) in the cytoplasm. phosphopentomutase (reversible) (No1), encoded by PGM1.
- 1.292e-06 prot_P37012 + pmet_r_0907_REV -> alpha-D-ribose 1-phosphate(2-) in the cytoplasm. phosphopentomutase (reversible) (No2), encoded by PGM2.
- 1.6057e-06 prot_Q03262 + pmet_r_0907_REV -> alpha-D-ribose 1-phosphate(2-) in the cytoplasm. phosphopentomutase (reversible) (No3), encoded by PRM15.
- 1.292e-06 prot_P37012 + pmet_r_0907 -> ribose-5-phosphate in the cytoplasm. phosphopentomutase (No2), encoded by PGM2.
- pmet_r_0907 + 1.6057e-06 prot_Q03262 -> ribose-5-phosphate in the cytoplasm. phosphopentomutase (No3), encoded by PRM15.
- UDP-D-glucose + 6.8083e-06 prot_P04397 -> UDP-D-galactose in the cytoplasm. UDPglucose 4-epimerase (No1), encoded by GAL10.
- UDP-D-galactose + 6.8083e-06 prot_P04397 -> UDP-D-glucose in the cytoplasm. UDPglucose 4-epimerase (reversible) (No1), encoded by GAL10.
- H+ + NADH + propanal -> pmet_r_4652 in the cytoplasm. aldehyde dehydrogenase (1-propanol, NAD) (arm), encoded by ADH5 or SFA1 or ADH1.
- 0.00038052 prot_P38113 + pmet_r_4652 -> NAD + propanol in the cytoplasm. aldehyde dehydrogenase (1-propanol, NAD) (No1), encoded by ADH5.
- 3.3069e-06 prot_P32771 + pmet_r_4652 -> NAD + propanol in the cytoplasm. aldehyde dehydrogenase (1-propanol, NAD) (No2), encoded by SFA1.
- 3.0864e-07 prot_P00330 + pmet_r_4652 -> NAD + propanol in the cytoplasm. aldehyde dehydrogenase (1-propanol, NAD) (No3), encoded by ADH1.
- H+ + NADPH + propanal -> pmet_r_4654 in the cytoplasm. aldehyde dehydrogenase (1-propanol, NADP) (arm), encoded by ADH7 or YPR1 or ADH6.
- 4.2735e-05 prot_P25377 + pmet_r_4654 -> NADP(+) + propanol in the cytoplasm. aldehyde dehydrogenase (1-propanol, NADP) (No1), encoded by ADH7.
- 2.3641e-06 prot_Q12458 + pmet_r_4654 -> NADP(+) + propanol in the cytoplasm. aldehyde dehydrogenase (1-propanol, NADP) (No2), encoded by YPR1.
- 3.0864e-07 prot_Q04894 + pmet_r_4654 -> NADP(+) + propanol in the cytoplasm. aldehyde dehydrogenase (1-propanol, NADP) (No3), encoded by ADH6.
- H2O + NAD + propanal -> pmet_r_4678 in the cytoplasm. aldehyde dehydrogenase (arm), encoded by ALD2 or ALD3 or ALD4.
- 8.7627e-06 prot_P47771 + pmet_r_4678 -> H+ + NADH + propionate in the cytoplasm. aldehyde dehydrogenase (No1), encoded by ALD2.
- H+ + NADH + propionate -> pmet_r_4678_REV in the cytoplasm. aldehyde dehydrogenase (reversible) (arm), encoded by ALD2 or ALD3 or ALD4.
- 8.7627e-06 prot_P47771 + pmet_r_4678_REV -> H2O + NAD + propanal in the cytoplasm. aldehyde dehydrogenase (reversible) (No1), encoded by ALD2.
- 1.1574e-06 prot_P54114 + pmet_r_4678_REV -> H2O + NAD + propanal in the cytoplasm. aldehyde dehydrogenase (reversible) (No2), encoded by ALD3.
- 3.9085e-06 prot_P46367 + pmet_r_4678_REV -> H2O + NAD + propanal in the cytoplasm. aldehyde dehydrogenase (reversible) (No3), encoded by ALD4.
- 1.41e-05 prot_P54114 + pmet_r_4678 -> H+ + NADH + propionate in the cytoplasm. aldehyde dehydrogenase (No2), encoded by ALD3.
- 3.9085e-06 prot_P46367 + pmet_r_4678 -> H+ + NADH + propionate in the cytoplasm. aldehyde dehydrogenase (No3), encoded by ALD4.

Subsystem: Gluconeogenesis